1-deoxy-D-xylulose 5-phosphate biosynthesis in Bifidobacterium ramosum

Class: Metabolic intermediate biosynthesis. Proteins placed by automatic annotation (unreviewed entries).

Other members. Genes: DSM100688_1347 (A0A6L4WZT3)
